Adenosylcobalamin biosynthesis in Flexivirga caeni

Class: Cofactor biosynthesis. Proteins placed by automatic annotation (unreviewed entries).

Sub-pathway: adenosylcobalamin from cob(II)yrinate a,c-diamide
Step 2 of 7: corrinoid adenosyltransferase (EC 2.5.1.17). Genes: EFY87_13350 (A0A3M9M6S9)
  2 cob(II)alamin + reduced [electron-transfer flavoprotein] + 2 ATP = 2 adenosylcob(III)alamin + 2 triphosphate + oxidized [electron-transfer flavoprotein] + 3 H(+) [RHEA:28671]
  2 cob(II)yrinate a,c diamide + reduced [electron-transfer flavoprotein] + 2 ATP = 2 adenosylcob(III)yrinate a,c-diamide + 2 triphosphate + oxidized [electron-transfer flavoprotein] + 3 H(+) [RHEA:11528]
